A KEGG organism pathway
Organism: Metabacillus sediminis (Prokaryotes > Bacteria > Bacilli > Metabacillus)
Genes are placed on KEGG's reference pathway by orthology. The organism may not use every step.
Only part of this genome's gene assignments is listed here.

Reactions:
L-Tyrosine => L-Tyrosyl-tRNA(Tyr). ATP + L-Tyrosine + tRNA(Tyr) <=> AMP + Diphosphate + L-Tyrosyl-tRNA(Tyr) (R02918, EC 6.1.1.1). Catalysed by tyrosyl-tRNA synthetase: tyrS (WCV65_15275).
L-Alanine => L-Alanyl-tRNA. ATP + L-Alanine + tRNA(Ala) <=> AMP + Diphosphate + L-Alanyl-tRNA (R03038, EC 6.1.1.7). Catalysed by alanyl-tRNA synthetase: alaS (WCV65_14050).
L-Arginine => L-Arginyl-tRNA(Arg). ATP + L-Arginine + tRNA(Arg) <=> AMP + Diphosphate + L-Arginyl-tRNA(Arg) (R03646, EC 6.1.1.19). Catalysed by arginyl-tRNA synthetase: argS (WCV65_20055), argS (WCV65_20725).
L-Asparagine => L-Asparaginyl-tRNA(Asn). ATP + L-Asparagine + tRNA(Asn) <=> AMP + Diphosphate + L-Asparaginyl-tRNA(Asn) (R03648, EC 6.1.1.22). Catalysed by asparaginyl-tRNA synthetase: asnS (WCV65_11990).
L-Asparaginyl-tRNA(Asn) => L-Aspartyl-tRNA(Asn). L-Asparaginyl-tRNA(Asn) + L-Glutamate + Orthophosphate + ADP <=> L-Aspartyl-tRNA(Asn) + L-Glutamine + ATP + H2O (R04212, EC 6.3.5.6). Catalysed by aspartyl-tRNA(Asn)/glutamyl-tRNA(Gln) amidotransferase subunit A: gatA (WCV65_02355); aspartyl-tRNA(Asn)/glutamyl-tRNA(Gln) amidotransferase subunit B: gatB (WCV65_02360); aspartyl-tRNA(Asn)/glutamyl-tRNA(Gln) amidotransferase subunit C: gatC (WCV65_02350).
L-Cysteine => L-Cysteinyl-tRNA(Cys). ATP + L-Cysteine + tRNA(Cys) <=> AMP + Diphosphate + L-Cysteinyl-tRNA(Cys) (R03650, EC 6.1.1.16). Catalysed by cysteinyl-tRNA synthetase: cysS (WCV65_00650).
L-Glutamate => L-Glutamyl-tRNA(Gln). ATP + L-Glutamate + tRNA(Gln) <=> AMP + Diphosphate + L-Glutamyl-tRNA(Gln) (R03651, EC 6.1.1.24). Catalysed by nondiscriminating glutamyl-tRNA synthetase: gltX (WCV65_00640).
Glutaminyl-tRNA => L-Glutamyl-tRNA(Gln). Glutaminyl-tRNA + L-Glutamate + Orthophosphate + ADP <=> L-Glutamyl-tRNA(Gln) + L-Glutamine + ATP + H2O (R03905, EC 6.3.5.7). Catalysed by aspartyl-tRNA(Asn)/glutamyl-tRNA(Gln) amidotransferase subunit A: gatA; aspartyl-tRNA(Asn)/glutamyl-tRNA(Gln) amidotransferase subunit B: gatB; aspartyl-tRNA(Asn)/glutamyl-tRNA(Gln) amidotransferase subunit C: gatC.
Glycine => Glycyl-tRNA(Gly). ATP + Glycine + tRNA(Gly) <=> AMP + Diphosphate + Glycyl-tRNA(Gly) (R03654, EC 6.1.1.14). Catalysed by glycyl-tRNA synthetase alpha chain: glyQ (WCV65_13720); glycyl-tRNA synthetase beta chain: glyS (WCV65_13715).
L-Histidine => L-Histidyl-tRNA(His). ATP + L-Histidine + tRNA(His) <=> AMP + Diphosphate + L-Histidyl-tRNA(His) (R03655, EC 6.1.1.21). Catalysed by histidyl-tRNA synthetase: hisS (WCV65_14135).
L-Isoleucine => L-Isoleucyl-tRNA(Ile). ATP + L-Isoleucine + tRNA(Ile) <=> AMP + Diphosphate + L-Isoleucyl-tRNA(Ile) (R03656, EC 6.1.1.5). Catalysed by isoleucyl-tRNA synthetase: ileS (WCV65_09455).
L-Leucine => L-Leucyl-tRNA. ATP + L-Leucine + tRNA(Leu) <=> AMP + Diphosphate + L-Leucyl-tRNA (R03657, EC 6.1.1.4). Catalysed by leucyl-tRNA synthetase: leuS (WCV65_15820).
L-Lysine => L-Lysyl-tRNA. ATP + L-Lysine + tRNA(Lys) <=> AMP + Diphosphate + L-Lysyl-tRNA (R03658, EC 6.1.1.6). Catalysed by lysyl-tRNA synthetase, class II: lysS (WCV65_00510).
L-Methionine => L-Methionyl-tRNA. ATP + L-Methionine + tRNA(Met) <=> AMP + Diphosphate + L-Methionyl-tRNA (R03659, EC 6.1.1.10). Catalysed by methionyl-tRNA synthetase: metG (WCV65_00275).
L-Methionyl-tRNA + 10-Formyltetrahydrofolate <=> Tetrahydrofolate + N-Formylmethionyl-tRNA (R03940, EC 2.1.2.9). Catalysed by methionyl-tRNA formyltransferase: fmt (WCV65_09645).
L-Phenylalanine => L-Phenylalanyl-tRNA(Phe). ATP + L-Phenylalanine + tRNA(Phe) <=> AMP + Diphosphate + L-Phenylalanyl-tRNA(Phe) (R03660, EC 6.1.1.20). Catalysed by phenylalanyl-tRNA synthetase alpha chain: pheS (WCV65_14865); phenylalanyl-tRNA synthetase beta chain: pheT (WCV65_14860).
L-Serine => L-Seryl-tRNA(Ser). ATP + L-Serine + tRNA(Ser) <=> AMP + Diphosphate + L-Seryl-tRNA(Ser) (R03662, EC 6.1.1.11). Catalysed by seryl-tRNA synthetase: serS (WCV65_00115).
L-Threonine => L-Threonyl-tRNA(Thr). ATP + L-Threonine + tRNA(Thr) <=> AMP + Diphosphate + L-Threonyl-tRNA(Thr) (R03663, EC 6.1.1.3). Catalysed by threonyl-tRNA synthetase: thrS (WCV65_14915).
L-Tryptophan => L-Tryptophanyl-tRNA(Trp). ATP + L-Tryptophan + tRNA(Trp) <=> AMP + Diphosphate + L-Tryptophanyl-tRNA(Trp) (R03664, EC 6.1.1.2). Catalysed by tryptophanyl-tRNA synthetase: trpS (WCV65_06690).
L-Aspartate => L-Aspartyl-tRNA(Asp). tRNA(Asp) + L-Aspartate + ATP <=> L-Aspartyl-tRNA(Asp) + Diphosphate + AMP (R05577, EC 6.1.1.12). Catalysed by aspartyl-tRNA synthetase: aspS (WCV65_14130).
L-Glutamate => L-Glutamyl-tRNA(Glu). tRNA(Glu) + L-Glutamate + ATP <=> L-Glutamyl-tRNA(Glu) + Diphosphate + AMP (R05578, EC 6.1.1.24). Catalysed by nondiscriminating glutamyl-tRNA synthetase: gltX.
L-Serine => L-Seryl-tRNA(Sec). ATP + L-Serine + tRNA(Sec) <=> AMP + Diphosphate + L-Seryl-tRNA(Sec) (R08218, EC 6.1.1.11). Catalysed by seryl-tRNA synthetase: serS.

Other genes on the map:
WCV65_07260: tRNA-Arg [K14219]
WCV65_00995: tRNA-Glu [K14224]
WCV65_01655: tRNA-Pro [K14232]
WCV65_04615: tRNA-Trp [K14235]
WCV65_04610: tRNA-Tyr [K14236]

Name of this pathway: Aminoacyl-tRNA biosynthesis - Metabacillus sediminis
KEGG pathway msee00970
Class: Genetic Information Processing > Translation
